Prostaglandin biosynthesis in Centropus unirufus

Class: Lipid metabolism. Proteins placed by automatic annotation (unreviewed entries).

Member: prostaglandin-E synthase (EC 5.3.99.3). Genes: Ptges2 (CENUNI_R00891, A0A7K5A4P7)
  prostaglandin H2 = prostaglandin E2 [RHEA:12893]
  prostaglandin H2 = (12S)-hydroxy-(5Z,8E,10E)-heptadecatrienoate + malonaldehyde [RHEA:48644]
Member. Genes: Ptgs1 (CENUNI_R12216, A0A7K4ZTL5)
  (9Z,12Z)-octadecadienoate + AH2 + O2 = (9R)-hydroxy-(10E,12Z)-octadecadienoate + A + H2O [RHEA:75447]
  (9Z,12Z)-octadecadienoate + AH2 + O2 = (9S)-hydroxy-(10E,12Z)-octadecadienoate + A + H2O [RHEA:75459]
  (9Z,12Z)-octadecadienoate + AH2 + O2 = (13S)-hydroxy-(9Z,11E)-octadecadienoate + A + H2O [RHEA:75451]
  (9Z,12Z)-octadecadienoate + AH2 + O2 = (13R)-hydroxy-(9Z,11E)-octadecadienoate + A + H2O [RHEA:75455]
